Fructose Metabolism (PW454960)

Organism: Bacteroides intestinalis
Category: Metabolic
Propagated by homology from PW000913

Summary:
Fructose metabolism begins with the transport of Beta-D-fructofuranose through a fructose PTS permease, resulting in a Beta-D-fructofuranose 1-phosphate. This compound is phosphorylated by an ATP driven 1-phosphofructokinase resulting in a fructose 1,6-biphosphate. This compound can either react with a fructose bisphosphate aldolase class 1 resulting in D-glyceraldehyde 3-phosphate and a dihydroxyacetone phosphate or through a fructose biphosphate aldolase class 2 resulting in a D-glyceraldehyde 3-phosphate. This compound can then either react in a reversible triosephosphate isomerase resulting in a dihydroxyacetone phosphate or react with a phosphate through a NAD dependent Glyceraldehyde 3-phosphate dehydrogenase resulting in a glyceric acid 1,3-biphosphate. This compound is desphosphorylated by a phosphoglycerate kinase resulting in a 3-phosphoglyceric acid.This compound in turn can either react with a 2,3-bisphosphoglycerate-independent phosphoglycerate mutase or a 2,3-bisphosphoglycerate-independent phosphoglycerate mutase resulting in a 2-phospho-D-glyceric acid. This compound interacts with an enolase resulting in a phosphoenolpyruvic acid and water. Phosphoenolpyruvic acid can react either through a AMP driven phosphoenoylpyruvate synthase or a ADP driven pyruvate kinase protein complex resulting in a pyruvic acid. Pyruvic acid reacts with CoA through a NAD driven pyruvate dehydrogenase complex resulting in a carbon dioxide and a Acetyl-CoA which gets incorporated into the TCA cycle pathway.

Proteins:
Glyceraldehyde-3-phosphate dehydrogenase; Phosphoglycerate kinase; 2,3-bisphosphoglycerate-dependent phosphoglycerate mutase; Enolase; Pyruvate kinase; Ribokinase; Deoxyribose-phosphate aldolase; Aldolase; Triosephosphate isomerase; 2,3-bisphosphoglycerate-independent phosphoglycerate mutase; Uncharacterized protein

Genes in the diagram:
ppdK

Compounds and other labels in the diagram:
2-Phospho-D-glyceric acid; 3-Phosphoglyceric acid; Acetyl-CoA; Adenosine diphosphate; Adenosine monophosphate; Adenosine triphosphate; Carbon dioxide; Coenzyme A; D-Glyceraldehyde 3-phosphate; Dihydroxyacetone phosphate; Fructose 1,6-bisphosphate; Glyceric acid 1,3-biphosphate; Hydrogen Ion; Magnesium; NAD; NADH; Phosphate; Phosphoenolpyruvic acid; Pyruvic acid; Rhamnose; Water; β-D-fructofuranose; β-D-fructofuranose 1-phosphate

Reactions among these elements:
1. Dihydroxyacetone phosphate <=> D-Glyceraldehyde 3-phosphate; catalyst: Triosephosphate isomerase, triosephosphate isomerase
2. D-Glyceraldehyde 3-phosphate + NAD => Glyceric acid 1,3-biphosphate + Phosphate + NADH; catalyst: Glyceraldehyde-3-phosphate dehydrogenase
3. Glyceric acid 1,3-biphosphate + Adenosine diphosphate => Adenosine triphosphate + 3-Phosphoglyceric acid; catalyst: phosphoglycerate kinase
4. 3-Phosphoglyceric acid => 2-Phospho-D-glyceric acid; catalyst: 2,3-bisphosphoglycerate-independent phosphoglycerate mutase
5. 2-Phospho-D-glyceric acid => Phosphoenolpyruvic acid + Water; catalyst: enolase
6. Phosphoenolpyruvic acid + Adenosine diphosphate + Hydrogen Ion => Adenosine triphosphate + Pyruvic acid; catalyst: pyruvate kinase, Pyruvate kinase
7. NAD + Coenzyme A + Pyruvic acid => Acetyl-CoA + Carbon dioxide + NADH